A KEGG organism pathway
Organism: Thermococcus paralvinellae (Prokaryotes > Archaea > Methanobacteriota > Thermococcus)
Genes are placed on KEGG's reference pathway by orthology. The organism may not use every step.

Reactions
* Pyruvate <=> Acetyl-CoA. 2 Reduced ferredoxin + Acetyl-CoA + CO2 + 2 H+ <=> 2 Oxidized ferredoxin + Pyruvate + CoA (R01196, EC 1.2.7.1, 1.2.7.11). Catalysed by pyruvate ferredoxin oxidoreductase alpha subunit: TES1_1550; pyruvate ferredoxin oxidoreductase beta subunit: TES1_1549; pyruvate ferredoxin oxidoreductase delta subunit: TES1_1551; 2-oxoglutarate/2-oxoacid ferredoxin oxidoreductase subunit alpha: TES1_0420, TES1_0658, TES1_0661; 2-oxoglutarate/2-oxoacid ferredoxin oxidoreductase subunit beta: TES1_0421, TES1_0657, TES1_0660; 2-oxoisovalerate/pyruvate ferredoxin oxidoreductase gamma subunit: TES1_1555.
* Phosphoenolpyruvate => Oxaloacetate. Orthophosphate + Oxaloacetate <=> H2O + Phosphoenolpyruvate + CO2 (R00345, EC 4.1.1.31). Catalysed by phosphoenolpyruvate carboxylase: TES1_1749.
* Pyruvate <=> Phosphoenolpyruvate. ATP + Pyruvate + H2O <=> AMP + Phosphoenolpyruvate + Orthophosphate (R00199, EC 2.7.9.2). Catalysed by pyruvate, water dikinase: TES1_0064.
* Phosphoenolpyruvate => Pyruvate. ATP + Pyruvate <=> ADP + Phosphoenolpyruvate (R00200, EC 2.7.1.40). Catalysed by pyruvate kinase: TES1_0745.
* Acetyl phosphate => Acetate. Acetyl phosphate + H2O <=> Acetate + Orthophosphate (R00317, EC 3.6.1.7). Catalysed by acylphosphatase: TES1_1525.
* Acetate <=> Acetyl-CoA. ATP + Acetate + CoA <=> ADP + Acetyl-CoA + Orthophosphate (R00229, EC 6.2.1.13). Catalysed by acetate---CoA ligase (ADP-forming) subunit alpha: TES1_1160, TES1_1231, TES1_1345, TES1_1846; acetate---CoA ligase (ADP-forming) subunit beta: TES1_0746, TES1_1230.
* Acetyl-CoA => Acetoacetyl-CoA. 2 Acetyl-CoA <=> CoA + Acetoacetyl-CoA (R00238, EC 2.3.1.9). Catalysed by acetyl-CoA C-acetyltransferase: TES1_1334.
* (S)-Malate <=> Pyruvate. (S)-Malate + NAD+ <=> Pyruvate + CO2 + NADH + H+ (R00214, EC 1.1.1.38). Catalysed by malate dehydrogenase (oxaloacetate-decarboxylating): TES1_1612.
* Pyruvate => Oxaloacetate. ATP + Pyruvate + HCO3- <=> ADP + Orthophosphate + Oxaloacetate (R00344, EC 6.4.1.1). Catalysed by pyruvate carboxylase subunit B: TES1_0364.
* Acetyl-CoA <=> Acetate. Acetyl-CoA + Propanoate <=> Acetate + Propanoyl-CoA (R00928, EC 2.8.3.1). Catalysed by propionate CoA-transferase: TES1_1072.
* Phosphoenolpyruvate => Pyruvate. Nucleoside triphosphate + Pyruvate <=> NDP + Phosphoenolpyruvate (R02320, EC 2.7.1.40). Catalysed by pyruvate kinase: TES1_0745.
* Oxaloacetate <=> Phosphoenolpyruvate. GTP + Oxaloacetate <=> GDP + Phosphoenolpyruvate + CO2 (R00431, EC 4.1.1.32). Catalysed by phosphoenolpyruvate carboxykinase (GTP): TES1_0296.
* Oxaloacetate <=> Phosphoenolpyruvate. ITP + Oxaloacetate <=> IDP + Phosphoenolpyruvate + CO2 (R00726, EC 4.1.1.32). Catalysed by phosphoenolpyruvate carboxykinase (GTP): TES1_0296.
* Oxaloacetate => Pyruvate. Oxaloacetate + 2 Sodium cation <=> Pyruvate + CO2 + 2 Sodium cation (R12212, EC 7.2.4.2). Catalysed by carboxybiotin decarboxylase: TES1_0182.
* (S)-Malate <=> Fumarate. (S)-Malate <=> Fumarate + H2O (R01082, EC 4.2.1.2). Catalysed by fumarate hydratase subunit alpha: TES1_1570; fumarate hydratase subunit beta: TES1_1574.
* (R)-S-Lactoylglutathione => (R)-Lactate. (R)-S-Lactoylglutathione + H2O <=> Glutathione + (R)-Lactate (R01736, EC 3.1.2.6). Catalysed by hydroxyacylglutathione hydrolase: TES1_0078, TES1_0633.

Compounds on the reference map, across all species
Pyruvate; Acetyl-CoA; Acetate; Oxaloacetate; Succinate; Formate; Thiamin diphosphate; Phosphoenolpyruvate; Malonyl-CoA; Acetaldehyde; Fumarate; (S)-Malate; (S)-Lactate; Acetyl phosphate; (R)-Lactate; Acetoacetyl-CoA; (S)-Lactaldehyde; Ethanol; Methylglyoxal; (R)-Lactaldehyde; (R)-2-Hydroxybutane-1,2,4-tricarboxylate; (R)-2-Ethylmalate; alpha-Isopropylmalate; Acetylenedicarboxylate; (R)-S-Lactoylglutathione; 2-Hydroxyethylenedicarboxylate; 2-(alpha-Hydroxyethyl)thiamine diphosphate; Acetyl adenylate; 2-Propylmalate; Enzyme N6-(lipoyl)lysine; Enzyme N6-(dihydrolipoyl)lysine; [Dihydrolipoyllysine-residue acetyltransferase] S-acetyldihydrolipoyllysine

Name of this pathway: Pyruvate metabolism - Thermococcus paralvinellae
KEGG pathway ths00620
Class: Metabolism > Carbohydrate metabolism

Modules complete in this genome
* Pyruvate oxidation, pyruvate => acetyl-CoA (M00307)

Related pathways
* Glycolysis / Gluconeogenesis; Citrate cycle (TCA cycle); Fatty acid biosynthesis; Alanine, aspartate and glutamate metabolism; Glycine, serine and threonine metabolism; Valine, leucine and isoleucine biosynthesis; Lysine biosynthesis; Glyoxylate and dicarboxylate metabolism; Propanoate metabolism; Butanoate metabolism; Nicotinate and nicotinamide metabolism
